Organism: Beta vulgaris subsp. vulgaris
Source: MapMan bin assignment (MapMan store resource 534)

Genes assigned to this bin (1):
- bv1_015130_ucrz

MapMan bin: DNA damage response > nucleotide excision repair (NER) > transcription-coupled nucleotide excision repair (TC-NER) > DNA repair protein (CSA)
Identifier: 14.6.2.1
Parent bin: DNA damage response > nucleotide excision repair (NER) > transcription-coupled nucleotide excision repair (TC-NER)
